Organism: Homo sapiens
Evidence: text mining, prediction, high-throughput screens or automatic expansion of pathway diagrams; not curated as such by hand

Text-mined or predicted regulation:
- Transcription factors without a cited paper, each regulates transcription of [this gene product]: CEBPA, CTCF, E2F4, EGR1, FOXP1, GATA3, HNF4A, MITF, TFAP2C, VDR, ZNF263 [PAZAR, DoRothEA confidence D]; CREB3L1, CUX1, FOXP2, GFI1B, HBP1, KLF13, KLF9, MBD3, MYNN, NEUROD1, NFKB1, SMAD5, SREBF2, ZHX2, ZNF207, ZNF740 [ReMap, DoRothEA confidence D]; IRF2 [HOCOMOCO, ReMap, DoRothEA confidence C]

Target: SEMA4C
Identifier: Q9C0C4
Protein name: Semaphorin-4C